DTTP biosynthesis in Carnobacterium alterfunditum

Class: Pyrimidine metabolism. Proteins placed by automatic annotation (unreviewed entries).

Member: thymidylate synthase (EC 2.1.1.45). Genes: thyA (SAMN05878443_1473, A0A1N6GWI0)
  dUMP + (6R)-5,10-methylene-5,6,7,8-tetrahydrofolate = 7,8-dihydrofolate + dTMP [RHEA:12104]
